A KEGG organism pathway
Organism: Kluyvera ascorbata (Prokaryotes > Bacteria > Enterobacteria > Kluyvera)
Projected from a reference pathway through KEGG orthologs, so not all of it need apply to this organism.

## Reaction sequence 1
1) UDP-glucose => UDP-glucuronate. UDP-glucose + H2O + 2 NAD+ <=> UDP-glucuronate + 2 NADH + 2 H+ (R00286, EC 1.1.1.22). Catalysed by UDPglucose 6-dehydrogenase: KATP_16050.
2) UDP-glucuronate => UDP-L-Ara4O. UDP-glucuronate + NAD+ <=> UDP-L-Ara4O + CO2 + NADH + H+ (R07658, EC 1.1.1.305). Catalysed by UDP-4-amino-4-deoxy-L-arabinose formyltransferase / UDP-glucuronic acid dehydrogenase (UDP-4-keto-hexauronic acid decarboxylating): arnA (KATP_02600).
3) UDP-L-Ara4O => UDP-L-Ara4N. UDP-L-Ara4O + L-Glutamate <=> UDP-L-Ara4N + 2-Oxoglutarate (R07659, EC 2.6.1.87). Catalysed by UDP-4-amino-4-deoxy-L-arabinose-oxoglutarate aminotransferase: arnB (KATP_02580).
4) UDP-L-Ara4N => UDP-L-Ara4FN. 10-Formyltetrahydrofolate + UDP-L-Ara4N <=> Tetrahydrofolate + UDP-L-Ara4FN (R07660, EC 2.1.2.13). Catalysed by UDP-4-amino-4-deoxy-L-arabinose formyltransferase / UDP-glucuronic acid dehydrogenase (UDP-4-keto-hexauronic acid decarboxylating): arnA.
5) UDP-L-Ara4FN => Undecaprenyl phosphate alpha-L-Ara4FN. UDP-L-Ara4FN + di-trans,poly-cis-Undecaprenyl phosphate <=> Undecaprenyl phosphate alpha-L-Ara4FN + UDP (R07661, EC 2.4.2.53). Catalysed by undecaprenyl-phosphate 4-deoxy-4-formamido-L-arabinose transferase: arnC (KATP_02590).
6) Undecaprenyl phosphate alpha-L-Ara4FN => Undecaprenyl phosphate alpha-L-Ara4N. Undecaprenyl phosphate alpha-L-Ara4FN + H2O <=> Undecaprenyl phosphate alpha-L-Ara4N + Formate (R07662, EC 3.5.1.-). Catalysed by undecaprenyl phosphate-alpha-L-ara4FN deformylase: arnD (KATP_02610).

## Reaction sequence 2
1) Sedoheptulose 7-phosphate <=> D-glycero-beta-D-manno-Heptose 7-phosphate (R05645, EC 5.3.1.28). Catalysed by D-sedoheptulose 7-phosphate isomerase: gmhA (KATP_36600).
2) D-glycero-beta-D-manno-Heptose 7-phosphate => D-glycero-beta-D-manno-Heptose 1,7-bisphosphate. ATP + D-glycero-beta-D-manno-Heptose 7-phosphate <=> ADP + D-glycero-beta-D-manno-Heptose 1,7-bisphosphate (R05646, EC 2.7.1.167). Catalysed by D-beta-D-heptose 7-phosphate kinase / D-beta-D-heptose 1-phosphate adenosyltransferase: hldE (KATP_06570).
3) D-glycero-beta-D-manno-Heptose 1,7-bisphosphate => D-glycero-beta-D-manno-Heptose 1-phosphate. D-glycero-beta-D-manno-Heptose 1,7-bisphosphate + H2O <=> D-glycero-beta-D-manno-Heptose 1-phosphate + Orthophosphate (R05647, EC 3.1.3.82). Catalysed by D-glycero-D-manno-heptose 1,7-bisphosphate phosphatase: KATP_36740.
4) D-glycero-beta-D-manno-Heptose 1-phosphate => ADP-D-glycero-beta-D-manno-heptose. ATP + D-glycero-beta-D-manno-Heptose 1-phosphate <=> Diphosphate + ADP-D-glycero-beta-D-manno-heptose (R05644, EC 2.7.7.70). Catalysed by D-beta-D-heptose 7-phosphate kinase / D-beta-D-heptose 1-phosphate adenosyltransferase: hldE.
5) ADP-D-glycero-beta-D-manno-heptose <=> ADP-L-glycero-beta-D-manno-heptose (R05176, EC 5.1.3.20). Catalysed by ADP-L-glycero-D-manno-heptose 6-epimerase: rfaD (KATP_01410).

## Reaction sequence 3
1) D-Ribulose 5-phosphate <=> D-Arabinose 5-phosphate. D-Arabinose 5-phosphate <=> D-Ribulose 5-phosphate (R01530, EC 5.3.1.13). Catalysed by arabinose-5-phosphate isomerase: KATP_04980.
2) D-Arabinose 5-phosphate => 3-Deoxy-D-manno-octulosonate 8-phosphate. 3-Deoxy-D-manno-octulosonate 8-phosphate + Orthophosphate <=> Phosphoenolpyruvate + D-Arabinose 5-phosphate + H2O (R03254, EC 2.5.1.55). Catalysed by 2-dehydro-3-deoxyphosphooctonate aldolase (KDO 8-P synthase): kdsA (KATP_18490).
3) 3-Deoxy-D-manno-octulosonate 8-phosphate => 3-Deoxy-D-manno-octulosonate. 3-Deoxy-D-manno-octulosonate 8-phosphate + H2O <=> 3-Deoxy-D-manno-octulosonate + Orthophosphate (R03350, EC 3.1.3.45). Catalysed by 3-deoxy-D-manno-octulosonate 8-phosphate phosphatase (KDO 8-P phosphatase): KATP_04970.
4) 3-Deoxy-D-manno-octulosonate => CMP-3-deoxy-D-manno-octulosonate. CTP + 3-Deoxy-D-manno-octulosonate <=> Diphosphate + CMP-3-deoxy-D-manno-octulosonate (R03351, EC 2.7.7.38). Catalysed by 3-deoxy-manno-octulosonate cytidylyltransferase (CMP-KDO synthetase): kdsB (KATP_29910).

## Reaction sequence 4
1) D-Glucose 1-phosphate => dTDP-glucose. dTTP + D-Glucose 1-phosphate <=> Diphosphate + dTDP-glucose (R02328, EC 2.7.7.24). Catalysed by glucose-1-phosphate thymidylyltransferase: rffH (KATP_43520).
2) dTDP-glucose => dTDP-4-oxo-6-deoxy-D-glucose. dTDP-glucose <=> dTDP-4-oxo-6-deoxy-D-glucose + H2O (R06513, EC 4.2.1.46). Catalysed by dTDP-glucose 4,6-dehydratase: rffG (KATP_43530).
3) dTDP-4-oxo-6-deoxy-D-glucose => dTDP-4-amino-4,6-dideoxy-D-galactose. dTDP-4-amino-4,6-dideoxy-D-galactose + 2-Oxoglutarate <=> dTDP-4-oxo-6-deoxy-D-glucose + L-Glutamate (R04438, EC 2.6.1.59). Catalysed by dTDP-4-amino-4,6-dideoxygalactose transaminase: wecE (KATP_43500).
4) dTDP-4-amino-4,6-dideoxy-D-galactose => dTDP-4-acetamido-4,6-dideoxy-alpha-D-galactose. Acetyl-CoA + dTDP-4-amino-4,6-dideoxy-D-galactose <=> CoA + dTDP-4-acetamido-4,6-dideoxy-alpha-D-galactose (R10142, EC 2.3.1.210). Catalysed by dTDP-4-amino-4,6-dideoxy-D-galactose acyltransferase: rffC (KATP_43510).

## Reaction sequence 5
1) GDP-mannose => GDP-4-dehydro-6-deoxy-D-mannose. GDP-mannose <=> GDP-4-dehydro-6-deoxy-D-mannose + H2O (R00888, EC 4.2.1.47). Catalysed by GDPmannose 4,6-dehydratase: gmd (KATP_15860).
2) GDP-4-dehydro-6-deoxy-D-mannose => GDP-L-fucose. GDP-L-fucose + NADP+ <=> GDP-4-dehydro-6-deoxy-D-mannose + NADPH + H+ (R05692, EC 1.1.1.271). Catalysed by GDP-L-fucose synthase: fcl (KATP_15870).

## Reaction sequence 6
1) UDP-N-acetyl-alpha-D-glucosamine <=> UDP-N-acetyl-D-mannosamine (R00420, EC 5.1.3.14). Catalysed by UDP-N-acetylglucosamine 2-epimerase (non-hydrolysing): rffE (KATP_43550).
2) UDP-N-acetyl-D-mannosamine => UDP-N-acetyl-D-mannosaminouronate. UDP-N-acetyl-D-mannosamine + 2 NAD+ + H2O <=> UDP-N-acetyl-D-mannosaminouronate + 2 NADH + 2 H+ (R03317, EC 1.1.1.336). Catalysed by UDP-N-acetyl-D-mannosaminuronic acid dehydrogenase: wecC (KATP_43540).

## Reaction sequence 7 (genes listed for only part of it)
1) Sedoheptulose 7-phosphate <=> D-glycero-alpha-D-manno-Heptose 7-phosphate (R09769, EC 5.3.1.28). Catalysed by D-sedoheptulose 7-phosphate isomerase: gmhA.
2) D-glycero-alpha-D-manno-Heptose 7-phosphate => D-glycero-alpha-D-manno-Heptose 1,7-bisphosphate. Reaction R09770. No gene is listed for this step.
3) D-glycero-alpha-D-manno-Heptose 1,7-bisphosphate => D-glycero-alpha-D-manno-Heptose 1-phosphate. D-glycero-alpha-D-manno-Heptose 1,7-bisphosphate + H2O <=> D-glycero-alpha-D-manno-Heptose 1-phosphate + Orthophosphate (R09771, EC 3.1.3.83). Catalysed by D-glycero-D-manno-heptose 1,7-bisphosphate phosphatase: KATP_36740.
4) D-glycero-alpha-D-manno-Heptose 1-phosphate => GDP-D-glycero-alpha-D-manno-heptose. Reaction R09772. No gene is listed for this step.

## Further reactions
  N-Acetyl-D-mannosamine => N-Acetyl-D-mannosamine 6-phosphate. ATP + N-Acetyl-D-mannosamine <=> ADP + N-Acetyl-D-mannosamine 6-phosphate (R02705, EC 2.7.1.60). Catalysed by N-acylmannosamine kinase: nanK (KATP_35280).
  D-Mannose 1-phosphate <=> GDP-mannose. GTP + D-Mannose 1-phosphate <=> Diphosphate + GDP-mannose (R00885, EC 2.7.7.13). Catalysed by mannose-1-phosphate guanylyltransferase: manB (KATP_15900).
  N-Acetylneuraminate => N-Acetyl-D-mannosamine. N-Acetylneuraminate <=> N-Acetyl-D-mannosamine + Pyruvate (R01811, EC 4.1.3.3). Catalysed by N-acetylneuraminate lyase: nanA (KATP_35320).
  D-Glucose 1-phosphate <=> UDP-glucose. UTP + D-Glucose 1-phosphate <=> Diphosphate + UDP-glucose (R00289, EC 2.7.7.9). Catalysed by UTP--glucose-1-phosphate uridylyltransferase: galF (KATP_15970), galU (KATP_18720).
  N-Acetyl-alpha-D-glucosamine 1-phosphate => UDP-N-acetyl-alpha-D-glucosamine. UTP + N-Acetyl-alpha-D-glucosamine 1-phosphate <=> Diphosphate + UDP-N-acetyl-alpha-D-glucosamine (R00416, EC 2.7.7.23). Catalysed by bifunctional UDP-N-acetylglucosamine pyrophosphorylase / glucosamine-1-phosphate N-acetyltransferase: glmU (KATP_45150).

The pathway described above: O-Antigen nucleotide sugar biosynthesis - Kluyvera ascorbata
KEGG pathway kas00541
Class: Metabolism > Glycan biosynthesis and metabolism

## Modules complete in this genome
  CMP-KDO biosynthesis, ribulose-5P => CMP-KDO (M00063)
  ADP-LDmanHep biosynthesis, sedoheptulose-7P => ADP-LDmanHep (M00064)
  Und-P-alpha-L-Ara4N biosynthesis, UDP-Glc => UDP-L-Ara4FN => Und-P-alpha-L-Ara4N (M00761)
  GDP-L-Fuc biosynthesis, GDP-Man => GDP-L-Fuc (M01016)
  UDP-ManNAcA biosynthesis, UDP-GlcNAc => UDP-ManNAcA (M01014)
  dTDP-D-Fuc4NAc biosynthesis, Glc-1P => dTDP-D-Fuc4NAc (M01025)
